superpathway of phospholipid biosynthesis II (plants)

Organism: Ananas comosus
Source: PineappleCyc enzyme list, placed on PMN pathways by enzyme name (computationally predicted pathway/genome database)

Identifier: PHOSLIPSYN2-PWY
Synonyms: phosphoglyceride biosynthesis
Pathway class: Phospholipid Biosynthesis
Evidence in the reference record: author statement

Summary (from the reference record of this pathway):
Phospholipids are the major structural components of biological membranes. Some phospholipids (i.e. phosphatidylinositol) also serve as important lipid-signaling molecules. In plants, phospholipids predominate extra-chloroplast membranes including the plasma membrane, mitochondria membrane, endoplasmic reticulum, and microsomal membrane, with phosphatidylcholine and phosphatidylethanolamine being the major constituents. On the other hand, glycolipids predominate chloroplast envolope and thylakoid membranes. Phosphatidylglycerol is the only phospholipid found in chloroplast thylakoids, and is critical for the structural and functional integrity of the thylakoid membranes. Phospholipids are mostly synthesized in the endoplasmic reticulum membrane. Once synthesized, they are transported to other phospholipid containing membranes. However, genetic and biochemical evidence has demonstrated that phosphatidylglycerol can be synthesized in the plastids[PMID 16774646]. In addition, mitochondria also contain enzymes for phospholipid synthesis, thus we cannot rule out the possibility that phospholipids can be synthesized there.

Steps:
[CDP-diacylglycerol biosynthesis I]
1. glycerone phosphate + NAD(P)H + H+ => sn-glycerol 3-phosphate + NAD(P)+ (EC 1.1.1.94; GLYC3PDEHYDROGBIOSYN-RXN)
   no enzyme is linked to this step in the database
2. an acyl-CoA + sn-glycerol 3-phosphate => a 2-lysophosphatidate + coenzyme A (EC 2.3.1.15; RXN-1381)
   enzyme: acyl-CoA:sn-glycerol-3-phosphate 1-O-acyltransferase, encoded by Aco015442, Aco010614, Aco009082, Aco009080, Aco014483, Aco009639, Aco016993, Aco031753, Aco013691, Aco013695, Aco013692, Aco005354, Aco002572, Aco015377
3. an acyl-CoA + a 2-lysophosphatidate => a phosphatidate + coenzyme A (EC 2.3.1.51; RXN-1623)
   enzyme: acyl-CoA:1-acyl-sn-glycerol-3-phosphate 2-O-acyltransferase, encoded by Aco013958, Aco014406, Aco008446, Aco027210, Aco020738
4. CTP + a phosphatidate + H+ => a CDP-diacylglycerol + diphosphate (EC 2.7.7.41; CDPDIGLYSYN-RXN)
   enzyme: CTP:phosphatidate cytidyltransferase, encoded by Aco000261, Aco018097, Aco017523
[phosphatidylglycerol biosynthesis II (non-plastidic)]
5. a CDP-diacylglycerol + sn-glycerol 3-phosphate => CMP + a phosphatidylglycerophosphate + H+ (EC 2.7.8.5; PHOSPHAGLYPSYN-RXN)
   enzyme: phosphatidylglycerophosphate synthase, encoded by Aco011011, Aco002071
6. a phosphatidylglycerophosphate + H2O => a phosphatidylglycerol + phosphate (EC 3.1.3.27; PGPPHOSPHA-RXN)
   enzyme: phosphatidylglycerophosphatase, encoded by Aco021733
[CDP-diacylglycerol biosynthesis II]
7. an acyl-[acyl-carrier protein] + sn-glycerol 3-phosphate => a 2-lysophosphatidate + a soluble [acyl-carrier protein] (EC 2.3.1.15; RXN-10462)
   enzyme: acyl-acp:sn-glycerol-3-phosphate 1-O-acyltransferase, encoded by Aco015442, Aco010614, Aco009082, Aco009080, Aco014483, Aco009639, Aco016993, Aco031753, Aco013691, Aco013695, Aco013692, Aco005354, Aco002572, Aco015377
   follows step 1
8. a 2-lysophosphatidate + an acyl-[acyl-carrier protein] => a phosphatidate + a soluble [acyl-carrier protein] (EC 2.3.1.51; 1-ACYLGLYCEROL-3-P-ACYLTRANSFER-RXN)
   no enzyme is linked to this step in the database
[phosphatidylethanolamine biosynthesis II]
9. H+ + L-serine => ethanolamine + CO2 (EC 4.1.1; RXN-5641)
   no enzyme is linked to this step in the database
10. ethanolamine + ATP => H+ + O-phosphoethanolamine + ADP (EC 2.7.1.82; ETHANOLAMINE-KINASE-RXN)
   enzyme: ethanolamine kinase, encoded by Aco030746, Aco006842, Aco028135, Aco000770, Aco020925, Aco001171, Aco020361, Aco006277, Aco019901, Aco020894
11. H+ + O-phosphoethanolamine + CTP => CDP-ethanolamine + diphosphate (EC 2.7.7.14; 2.7.7.14-RXN)
   enzyme: ethanolamine-phosphate cytidylyltransferase, encoded by Aco007148, Aco008308, Aco012589
12. a 1,2-diacyl-sn-glycerol + CDP-ethanolamine => a phosphatidylethanolamine + CMP + H+ (EC 2.7.8.1; ETHANOLAMINEPHOSPHOTRANSFERASE-RXN)
   enzyme: 1,2-diacyl-sn-glycerol ethanolaminephosphotransferase, encoded by Aco025397
[phosphatidylserine and phosphatidylethanolamine biosynthesis I]
13. a CDP-diacylglycerol + L-serine => CMP + a phosphatidylserine + H+ (EC 2.7.8.8; PHOSPHASERSYN-RXN)
   enzyme: phosphatidylserine synthase, encoded by Aco020811, Aco021829
14. a phosphatidylserine + H+ => a phosphatidylethanolamine + CO2 (EC 4.1.1.65; PHOSPHASERDECARB-RXN)
   enzyme: phosphatidylserine decarboxylase, encoded by Aco011702, Aco013581
[phosphatidylcholine biosynthesis I]
15. choline + ATP => H+ + phosphocholine + ADP (EC 2.7.1.32; CHOLINE-KINASE-RXN)
   no enzyme is linked to this step in the database
16. H+ + phosphocholine + CTP => CDP-choline + diphosphate (EC 2.7.7.15; 2.7.7.15-RXN)
   enzyme: CTP:phosphocholine cytidylyltransferase, encoded by Aco017001, Aco006595, Aco015987
17. a 1,2-diacyl-sn-glycerol + CDP-choline => a phosphatidylcholine + CMP + H+ (EC 2.7.8.2; RXN-5781)
   enzyme: diacylglycerol cholinephosphotransferase, encoded by Aco014256, Aco009167, Aco025397
[phosphatidylcholine biosynthesis II]
18. S-adenosyl-L-methionine + O-phosphoethanolamine => H+ + S-adenosyl-L-homocysteine + N-methylethanolamine phosphate (EC 2.1.1.103; 2.1.1.103-RXN)
   enzyme: phosphoethanolamine N-methyltransferase, encoded by Aco010128, Aco002360, Aco018336, Aco007743, Aco027042, Aco015431
19. S-adenosyl-L-methionine + N-methylethanolamine phosphate => H+ + N-dimethylethanolamine phosphate + S-adenosyl-L-homocysteine (EC 2.1.1.103; RXN-5642)
   no enzyme is linked to this step in the database
20. S-adenosyl-L-methionine + N-dimethylethanolamine phosphate => H+ + phosphocholine + S-adenosyl-L-homocysteine (EC 2.1.1.103; RXN-5643)
   no enzyme is linked to this step in the database
[phosphatidylcholine biosynthesis III]
21. H+ + N-methylethanolamine phosphate + CTP => CDP-N-methylethanolamine + diphosphate (EC 2.7.7.57; 2.7.7.57-RXN)
   no enzyme is linked to this step in the database
   follows step 18
22. CDP-N-methylethanolamine + a 1,2-diacyl-sn-glycerol => a phosphatidyl-N-methylethanolamine + CMP + H+ (EC 2.7.8; RXN4FS-1)
   no enzyme is linked to this step in the database
23. S-adenosyl-L-methionine + a phosphatidyl-N-methylethanolamine => a phosphatidyl-N-dimethylethanolamine + H+ + S-adenosyl-L-homocysteine (EC 2.1.1.71; 2.1.1.71-RXN)
   enzyme: phosphatidyl-N-methylethanolamine N-methyltransferase, encoded by Aco019690
24. S-adenosyl-L-methionine + a phosphatidyl-N-dimethylethanolamine => a phosphatidylcholine + S-adenosyl-L-homocysteine + H+ (EC 2.1.1.71; RXN4FS-2)
   no enzyme is linked to this step in the database
[phosphatidylcholine biosynthesis IV]
25. H+ + N-dimethylethanolamine phosphate + CTP => CDP-N-dimethylethanolamine + diphosphate (EC 2.7.7; RXN4FS-3)
   no enzyme is linked to this step in the database
   follows step 19
26. CDP-N-dimethylethanolamine + a 1,2-diacyl-sn-glycerol => a phosphatidyl-N-dimethylethanolamine + CMP + H+ (EC 2.7.8; RXN4FS-4)
   no enzyme is linked to this step in the database
27. a phosphatidylethanolamine + L-serine <=> a phosphatidylserine + ethanolamine (EC 2.7.8.29; RXN-1382)
   no enzyme is linked to this step in the database
28. a CDP-diacylglycerol + myo-inositol => a 1-phosphatidyl-1D-myo-inositol + CMP + H+ (EC 2.7.8.11; 2.7.8.11-RXN)
   enzyme: phosphatidylinositol synthase, encoded by Aco024368

Genes (56): Aco015442, Aco010614, Aco009082, Aco009080, Aco014483, Aco009639, Aco016993, Aco031753, Aco013691, Aco013695, Aco013692, Aco005354, Aco002572, Aco015377, Aco013958, Aco014406, Aco008446, Aco027210, Aco020738, Aco000261, Aco018097, Aco017523, Aco011011, Aco002071, Aco021733, Aco030746, Aco006842, Aco028135, Aco000770, Aco020925, Aco001171, Aco020361, Aco006277, Aco019901, Aco020894, Aco007148, Aco008308, Aco012589, Aco025397, Aco020811, Aco021829, Aco011702, Aco013581, Aco017001, Aco006595, Aco015987, Aco014256, Aco009167, Aco010128, Aco002360, Aco018336, Aco007743, Aco027042, Aco015431, Aco019690, Aco024368
